Organism: Thermanaeromonas toyohensis ToBE. Proteins placed by automatic annotation (unreviewed entries).

Sub-pathway: (S)-dihydroorotate from bicarbonate
Step 1 of 3: carbamoyl-phosphate synthase (glutamine-hydrolyzing) (EC 6.3.5.5); glutaminase (EC 3.5.1.2). Genes: carA (SAMN00808754_1055, A0A1W1VMH9)
  hydrogencarbonate + L-glutamine + 2 ATP + H2O = carbamoyl phosphate + L-glutamate + 2 ADP + phosphate + 2 H(+) [RHEA:18633]
  L-glutamine + H2O = L-glutamate + NH4(+) [RHEA:15889]
Step 1 of 3: carbamoyl-phosphate synthase (glutamine-hydrolyzing) (EC 6.3.5.5); carbamoyl-phosphate synthase (ammonia) (EC 6.3.4.16). Genes: carB (SAMN00808754_1056, A0A1W1VMD8)
  hydrogencarbonate + L-glutamine + 2 ATP + H2O = carbamoyl phosphate + L-glutamate + 2 ADP + phosphate + 2 H(+) [RHEA:18633]
  hydrogencarbonate + NH4(+) + 2 ATP = carbamoyl phosphate + 2 ADP + phosphate + 2 H(+) [RHEA:18029]
Step 2 of 3: aspartate carbamoyltransferase (EC 2.1.3.2). Genes: pyrB (SAMN00808754_1053, A0A1W1VMC7)
  carbamoyl phosphate + L-aspartate = N-carbamoyl-L-aspartate + phosphate + H(+) [RHEA:20013]
Step 3 of 3: dihydroorotase (EC 3.5.2.3). Genes: pyrC (SAMN00808754_1054, A0A1W1VMH4)
  (S)-dihydroorotate + H2O = N-carbamoyl-L-aspartate + H(+) [RHEA:24296]

Sub-pathway: orotate from (S)-dihydroorotate (NAD(+) route)
Step 1 of 1: dihydroorotate dehydrogenase (NAD(+)) (EC 1.3.1.14). Genes: pyrD (SAMN00808754_3161, A0A1W1W390)
  (S)-dihydroorotate + NAD(+) = orotate + NADH + H(+) [RHEA:13513]
  (S)-dihydroorotate + A = orotate + AH2 [RHEA:18073]

Sub-pathway: UMP from orotate
Step 1 of 2: orotate phosphoribosyltransferase (EC 2.4.2.10). Genes: pyrE (SAMN00808754_3160, A0A1W1W2T1)
  orotidine 5'-phosphate + diphosphate = orotate + 5-phospho-alpha-D-ribose 1-diphosphate [RHEA:10380]
Step 2 of 2: orotidine-5'-phosphate decarboxylase (EC 4.1.1.23). Genes: pyrF (SAMN00808754_1057, A0A1W1VMI4)
  orotidine 5'-phosphate + H(+) = UMP + CO2 [RHEA:11596]

Not placed at a step:
Member: dihydrouracil dehydrogenase (NAD(+)) (EC 1.3.1.1). Genes: SAMN00808754_0556 (A0A1W1VF31)
  5,6-dihydrothymine + NAD(+) = thymine + NADH + H(+) [RHEA:28791]
  5,6-dihydrouracil + NAD(+) = uracil + NADH + H(+) [RHEA:20189]
Other members. Genes: pyrK (SAMN00808754_3162, A0A1W1W3G9)

Pathway: UMP biosynthesis via de novo pathway (pyrimidine metabolism) in Thermanaeromonas toyohensis ToBE.
